Galactose metabolism in Monosiga brevicollis

Class: Carbohydrate metabolism. Proteins placed by automatic annotation (unreviewed entries).

Member: UDP-glucose--hexose-1-phosphate uridylyltransferase (EC 2.7.7.12). Genes: MONBRDRAFT_14373 (A9USC0)
  alpha-D-galactose 1-phosphate + UDP-alpha-D-glucose = alpha-D-glucose 1-phosphate + UDP-alpha-D-galactose [RHEA:13989]
Member: UDP-glucose 4-epimerase (EC 5.1.3.2). Genes: MONBRDRAFT_18222 (A9UV21)
  UDP-alpha-D-glucose = UDP-alpha-D-galactose [RHEA:22168]
